# RNA polymerase - Polaribacter cellanae
KEGG pathway pcea03020
Organism: Polaribacter cellanae (Prokaryotes > Bacteria > Bacteroidota > Polaribacter)
Derived from the reference map by orthology, which does not show that the pathway is active here.
Only part of this genome's gene assignments is listed here.
Class: Genetic Information Processing > Transcription

Genes:
  J3359_06650: DNA-directed RNA polymerase subunit alpha [K03040; EC 2.7.7.6]
  rpoB (J3359_16465): DNA-directed RNA polymerase subunit beta [K03043; EC 2.7.7.6]
  rpoC (J3359_16470): DNA-directed RNA polymerase subunit beta' [K03046; EC 2.7.7.6]
